D-Glutamine and D-glutamate metabolism in Psychrobacter cryohalolentis (strain K5)
Subsystem of Path2Models BMID000000141879, a genome-scale metabolic model of Psychrobacter cryohalolentis (strain K5). It holds 7 reactions and 22 genes.
The model assigns no subsystems; reactions are grouped by the KEGG pathway of their KEGG reaction, so a group may be only a fragment of its pathway. Arrows are two-way because the pipeline did not curate directions.

1. L-Glutamine amidohydrolase, EC 1.4.1.13, 1.4.7.1, 3.5.1.2, 3.5.1.38, 4.3.3.6, 6.3.5.4, 6.3.5.5
   H2O + L-glutamine zwitterion <-> NH4(+) + L-glutamate  (intracellular)
   Genes: PCRYO_RS06810 [Pcryo_1330] or glnA [Pcryo_1440] or MetaCyc_GHE9_352_MONOMER or MetaCyc_GHE9_858_MONOMER or MetaCyc_GHE9_646_MONOMER or MetaCyc_GHE9_842_MONOMER or MetaCyc_GHE9_859_MONOMER or MetaCyc_GHE9_1361_MONOMER or MetaCyc_GHE9_2207_MONOMER or MetaCyc_GHE9_2208_MONOMER

2. L-glutamate:NAD+ oxidoreductase (deaminating), EC 1.4.1.2, 1.4.1.3, 1.4.1.4
   H2O + NAD(+) + L-glutamate <-> H(+) + NADH(2-) + NH4(+) + 2-oxoglutarate  (intracellular)
   Genes: PCRYO_RS07150 [Pcryo_1400] or gdhA [Pcryo_1935] or PCRYO_RS11055 [Pcryo_2164] or gltB [Pcryo_2165] or MetaCyc_GHE9_1430_MONOMER

3. L-Glutamate:NADP+ oxidoreductase (deaminating), EC 1.4.1.13, 1.4.1.2, 1.4.1.3, 1.4.1.4
   H2O + NADP(+) + L-glutamate <-> H(+) + NH4(+) + 2-oxoglutarate + NADPH  (intracellular)
   Genes: gdhA [Pcryo_1935] or PCRYO_RS07150 [Pcryo_1400] or PCRYO_RS11055 [Pcryo_2164] or gltB [Pcryo_2165] or MetaCyc_GHE9_842_MONOMER or MetaCyc_GHE9_1977_MONOMER or MetaCyc_GHE9_2207_MONOMER or MetaCyc_GHE9_2208_MONOMER

4. D-Glutamine amidohydrolase, EC 3.5.1.2, 3.5.1.35, 3.5.1.38
   NH4(+) + D-glutamate <-> D-glutamine + H2O  (intracellular)
   Genes: PCRYO_RS06810 [Pcryo_1330]

5. glutamate racemase, EC 5.1.1.3
   L-glutamate <-> D-glutamate  (intracellular)
   Genes: murI [Pcryo_2249] or MetaCyc_GHE9_2293_MONOMER

6. UDP-N-acetylmuramoyl-L-alanine:D-glutamate ligase(ADP-forming), EC 6.3.2.9
   H(+) + ADP + phosphate + UDP-N-acetylmuramoyl-L-alanyl-D-glutamate(4-) <-> UDP-N-acetylmuramoyl-L-alaninate(3-) + ATP + D-glutamate  (intracellular)
   Genes: murD [Pcryo_2343] or MetaCyc_GHE9_2392_MONOMER

7. UDP-N-acetylmuramate:L-alanine ligase (ADP-forming), EC 6.3.2.8
   H(+) + UDP-N-acetylmuramoyl-L-alaninate(3-) + ADP + phosphate <-> ATP + L-alanine zwitterion + UDP-N-acetyl-alpha-D-muramate  (intracellular)
   Genes: murC [Pcryo_2031] or MetaCyc_GHE9_2073_MONOMER

Genes: PCRYO_RS07150, gdhA, PCRYO_RS11055, gltB, MetaCyc_GHE9_1430_MONOMER, MetaCyc_GHE9_842_MONOMER, MetaCyc_GHE9_1977_MONOMER, MetaCyc_GHE9_2207_MONOMER, MetaCyc_GHE9_2208_MONOMER, PCRYO_RS06810, glnA, MetaCyc_GHE9_352_MONOMER, MetaCyc_GHE9_858_MONOMER, MetaCyc_GHE9_646_MONOMER, MetaCyc_GHE9_859_MONOMER, MetaCyc_GHE9_1361_MONOMER, murC, MetaCyc_GHE9_2073_MONOMER, murD, MetaCyc_GHE9_2392_MONOMER, murI, MetaCyc_GHE9_2293_MONOMER